A KEGG organism pathway
Organism: Actinomyces graevenitzii (Prokaryotes > Bacteria > Actinomycetota > Actinomyces)
The steps and any description are KEGG's general ones. This genome's genes are matched to them by orthology.

## Reactions
Ammonia => L-Glutamine. ATP + L-Glutamate + Ammonia <=> ADP + Orthophosphate + L-Glutamine (R00253, EC 6.3.1.2). Catalysed by glutamine synthetase: M3I41_02135, glnA (M3I41_04840), M3I41_05075.
Carbamoyl phosphate => L-Citrulline. Carbamoyl phosphate + L-Ornithine <=> Orthophosphate + L-Citrulline (R01398, EC 2.1.3.3). Catalysed by ornithine carbamoyltransferase: argF (M3I41_06900).
Ammonia <=> Carbamoyl phosphate. ATP + Ammonia + HCO3- <=> ADP + Carbamoyl phosphate + H2O (R00150, EC 2.7.2.2). Catalysed by carbamate kinase: arcC (M3I41_06895).
L-Glutamate <=> Ammonia. L-Glutamate + NADP+ + H2O <=> 2-Oxoglutarate + Ammonia + NADPH + H+ (R00248, EC 1.4.1.4). Catalysed by glutamate dehydrogenase (NADP+): gdhA (M3I41_01230).
L-Arginine <=> L-Citrulline. L-Arginine + H2O <=> L-Citrulline + Ammonia (R00552, EC 3.5.3.6). Catalysed by arginine deiminase: M3I41_06905.
L-Glutamine => Ammonia. L-Glutamine + H2O <=> L-Glutamate + Ammonia (R00256, EC 3.5.1.2). Catalysed by phosphoribosylformylglycinamidine synthase subunit PurQ / glutaminase: purQ (M3I41_01200).
2-Oxoglutarate => L-Glutamate. L-Aspartate + 2-Oxoglutarate <=> Oxaloacetate + L-Glutamate (R00355, EC 2.6.1.1). Catalysed by aspartate aminotransferase: M3I41_02250.

The pathway described above: Arginine biosynthesis - Actinomyces graevenitzii
KEGG pathway agh00220
Class: Metabolism > Amino acid metabolism
